Path2Models BMID000000141885: One carbon pool by folate
Organism: Marinomonas sp. (strain MWYL1)
27 reactions and 27 genes.
The model assigns no subsystems; reactions are grouped by the KEGG pathway of their KEGG reaction, so a group may be only a fragment of its pathway. Arrows are two-way because the pipeline did not curate directions.

reaction | equation | compartment | EC | gene rule | PMID
MNXR5095_i: 5,10-Methylenetetrahydrofolate:dUMP C-methyltransferase | (6R)-5,10-methylenetetrahydrofolate + dUMP <=> dTMP + dihydrofolate(2-) | intracellular | 2.1.1.45 | Mmwyl1_3742 or MetaCyc_GHKD_3824_MONOMER | -
MNXR14705_i: 5,6,7,8-tetrahydrofolate:NAD+ oxidoreductase | H(+) + NADH(2-) + dihydrofolate(2-) <=> (6S)-5,6,7,8-tetrahydrofolate + NAD(+) | intracellular | 1.5.1.3 | Mmwyl1_3287 or Mmwyl1_3741 | -
MNXR14999_i: dihydrofolate:NAD+ oxidoreductase | H(+) + NADH(2-) + folate <=> dihydrofolate(2-) + NAD(+) | intracellular | 1.5.1.3 | Mmwyl1_3741 | -
MNXR1561_i: 5,6,7,8-tetrahydrofolate:NADP+ oxidoreductase | H(+) + dihydrofolate(2-) + NADPH <=> NADP(+) + (6S)-5,6,7,8-tetrahydrofolate | intracellular | 1.5.1.3 | Mmwyl1_3287 or Mmwyl1_3741 or MetaCyc_GHKD_3823_MONOMER | -
MNXR2269_i: dihydrofolate:NADP+ oxidoreductase | H(+) + NADPH + folate <=> dihydrofolate(2-) + NADP(+) | intracellular | 1.5.1.3 | Mmwyl1_3741 | -
MNXR3645_i: 5-methyltetrahydrofolate:NADP+ oxidoreductase | H(+) + (6R)-5,10-methylenetetrahydrofolate + NADPH <=> 5-methyltetrahydrofolate(2-) + NADP(+) | intracellular | 1.5.1.20, 1.7.99.5 | Mmwyl1_0703 | -
MNXR3495_i: 5-Methyltetrahydrofolate:L-homocysteine S-methyltransferase | L-methionine zwitterion + (6S)-5,6,7,8-tetrahydrofolate <=> homocysteine zwitterion + 5-methyltetrahydrofolate(2-) | intracellular | 2.1.1.13, 2.1.1.14 | Mmwyl1_2169 or Mmwyl1_0388 or MetaCyc_GHKD_2192_MONOMER | -
MNXR3644_i: 5-methyltetrahydrofolate:NAD+ oxidoreductase | H(+) + NADH(2-) + (6R)-5,10-methylenetetrahydrofolate <=> 5-methyltetrahydrofolate(2-) + NAD(+) | intracellular | 1.5.1.20 | Mmwyl1_0703 or MetaCyc_GHKD_705_MONOMER | -
MNXR8683_i: 5-methyltetrahydrofolate:ferredoxin oxidoreductase | 2 H(+) + 2 reduced ferredoxin + (6R)-5,10-methylenetetrahydrofolate <=> 2 oxidized ferredoxin + 5-methyltetrahydrofolate(2-) | intracellular | 1.5.7.1 | Mmwyl1_0703 or MetaCyc_GHKD_705_MONOMER | -
MNXR15078_i: Trimethylsulfonium:tetrahydrofolate N-methyltransferase | H(+) + 5-methyltetrahydrofolate(2-) + dimethyl sulfide <=> trimethylsulfonium + (6S)-5,6,7,8-tetrahydrofolate | intracellular | 2.1.1.19 | - | -
MNXR2551_i: 10-Formyltetrahydrofolate:5'-phosphoribosylglycinamide formyltransferase | H(+) + N(2)-formyl-N(1)-(5-phospho-D-ribosyl)glycinamide(2-) + (6S)-5,6,7,8-tetrahydrofolate <=> 10-formyltetrahydrofolate(2-) + N(1)-(5-phospho-D-ribosyl)glycinamide(1-) | intracellular | 2.1.2.2 | Mmwyl1_2809 or Mmwyl1_2987 or MetaCyc_GHKD_2871_MONOMER | -
MNXR588_i: 10-Formyltetrahydrofolate:5'-phosphoribosyl-5-amino-4-imidazolecarboxamide formyltransferase | 10-formyltetrahydrofolate(2-) + 5-amino-1-(5-phospho-D-ribosyl)imidazole-4-carboxamide(2-) <=> 5-formamido-1-(5-phospho-D-ribosyl)imidazole-4-carboxamide(2-) + (6S)-5,6,7,8-tetrahydrofolate | intracellular | 2.1.2.3 | Mmwyl1_2987 or Mmwyl1_2809 or MetaCyc_GHKD_3049_MONOMER | -
MNXR2619_i: 5,10-Methylenetetrahydrofolate:glycine hydroxymethyltransferase | (6R)-5,10-methylenetetrahydrofolate + H2O + glycine <=> L-serine + (6S)-5,6,7,8-tetrahydrofolate | intracellular | 2.1.2.1 | Mmwyl1_2283 or Mmwyl1_2282 or MetaCyc_GHKD_2321_MONOMER | -
MNXR55550_i: S-aminomethyldihydrolipoylprotein:(6S)-tetrahydrofolate aminomethyltransferase (ammonia-forming) | NH4(+) + dihydrolipoylprotein + (6R)-5,10-methylenetetrahydrofolate <=> (6S)-5,6,7,8-tetrahydrofolate + S(8)-aminomethyldihydrolipoylprotein | intracellular | 2.1.2.10 | Mmwyl1_2282 or Mmwyl1_2283 | -
MNXR2317_i: 10-Formyltetrahydrofolate amidohydrolase | H2O + 10-formyltetrahydrofolate(2-) <=> H(+) + formate + (6S)-5,6,7,8-tetrahydrofolate | intracellular | 3.5.1.10 | Mmwyl1_1740 or Mmwyl1_2756 or MetaCyc_GHKD_1757_MONOMER or MetaCyc_GHKD_2818_MONOMER | -
MNXR2319_i: Formate:tetrahydrofolate ligase (ADP-forming) | ATP + formate + (6S)-5,6,7,8-tetrahydrofolate <=> 10-formyltetrahydrofolate(2-) + ADP + phosphate | intracellular | 3.5.4.9, 6.3.4.3 | Mmwyl1_2809 or Mmwyl1_2987 or MetaCyc_GHKD_3841_MONOMER | -
MNXR3641_i: 5,10-Methenyltetrahydrofolate 5-hydrolase (decyclizing) | H2O + (6R)-5,10-methenyltetrahydrofolate <=> H(+) + 10-formyltetrahydrofolate(2-) | intracellular | 3.5.4.9, 6.3.4.3 | Mmwyl1_3759 or MetaCyc_GHKD_3841_MONOMER | -
MNXR55425_i: 10-Formyltetrahydrofolate:L-methionyl-tRNA N-formyltransferase | (6S)-5,6,7,8-tetrahydrofolate + N-formylmethionyl-tRNA(fMet) <=> 10-formyltetrahydrofolate(2-) + Met-tRNA(Met) | intracellular | 2.1.2.9 | Mmwyl1_0016 or Mmwyl1_1667 | -
MNXR15637_i: R04326 | H2O + N(1)-(5-phospho-D-ribosyl)glycinamide(1-) + (6R)-5,10-methenyltetrahydrofolate <=> 2 H(+) + N(2)-formyl-N(1)-(5-phospho-D-ribosyl)glycinamide(2-) + (6S)-5,6,7,8-tetrahydrofolate | intracellular | 2.1.2.2 | Mmwyl1_2809 | -
MNXR14706_i: 5,6,7,8-tetrahydrofolate:NAD+ oxidoreductase | 2 H(+) + 2 NADH(2-) + folate <=> (6S)-5,6,7,8-tetrahydrofolate + 2 NAD(+) | intracellular | 1.5.1.3 | Mmwyl1_3741 | -
MNXR3643_i: 5,10-methylenetetrahydrofolate:NAD+ oxidoreductase | (6R)-5,10-methylenetetrahydrofolate + NAD(+) <=> NADH(2-) + (6R)-5,10-methenyltetrahydrofolate | intracellular | 1.5.1.15, 1.5.1.5 | Mmwyl1_3759 or MetaCyc_GHKD_3841_MONOMER | -
MNXR3642_i: 5,10-methylenetetrahydrofolate:NADP+ oxidoreductase | (6R)-5,10-methylenetetrahydrofolate + NADP(+) <=> (6R)-5,10-methenyltetrahydrofolate + NADPH | intracellular | 1.5.1.5 | Mmwyl1_3759 or MetaCyc_GHKD_3841_MONOMER | -
MNXR55443_i: 5-Formyltetrahydrofolate cyclo-ligase (ADP-forming) | H(+) + ATP + 5-Formyltetrahydrofolate <=> H(+) + (6R)-5,10-methenyltetrahydrofolate + ADP + phosphate | intracellular | 6.3.3.2 | Mmwyl1_1129 | -
MNXR55428_i: S-Aminomethyldihydrolipoylprotein:(6S)-tetrahydrofolate aminomethyltransferase (ammonia-forming) | H2O + (6R)-5,10-methenyltetrahydrofolate <=> H(+) + 5-Formyltetrahydrofolate | intracellular | 2.1.2.10 | Mmwyl1_2282 | -
MNXR14707_i: 5,6,7,8-tetrahydrofolate:NADP+ oxidoreductase | 2 H(+) + 2 NADPH + folate <=> 2 NADP(+) + (6S)-5,6,7,8-tetrahydrofolate | intracellular | 1.5.1.3 | Mmwyl1_3741 | -
MNXR32839_i: 5-Formiminotetrahydrofolate:L-glutamate N-formiminotransferase | L-glutamate + 5-formimidoyltetrahydrofolate(2-) <=> N-formimidoyl-L-glutamate(1-) + (6S)-5,6,7,8-tetrahydrofolate | intracellular | 2.1.2.5, 4.3.1.4 | Mmwyl1_3899 | -
MNXR14750_i: 5,10-Methylenetetrahydrofolate:D-alanine 2-hydroxymethyltransferase | D-alanine zwitterion + (6R)-5,10-methylenetetrahydrofolate + H2O <=> 2-methylserine zwitterion + (6S)-5,6,7,8-tetrahydrofolate | intracellular | 2.1.2.7 | Mmwyl1_2282 or Mmwyl1_2283 | -